Organism: Vallitalea guaymasensis. Proteins placed by automatic annotation (unreviewed entries).

Sub-pathway: IMP from 5-formamido-1-(5-phospho-D-ribosyl)imidazole-4-carboxamide
Step 1 of 1: IMP cyclohydrolase (EC 3.5.4.10); phosphoribosylaminoimidazolecarboxamide formyltransferase (EC 2.1.2.3). Genes: purH (HYG85_00930, A0A8J8M7C5)
  IMP + H2O = 5-formamido-1-(5-phospho-D-ribosyl)imidazole-4-carboxamide [RHEA:18445]
  (6R)-10-formyltetrahydrofolate + 5-amino-1-(5-phospho-beta-D-ribosyl)imidazole-4-carboxamide = 5-formamido-1-(5-phospho-D-ribosyl)imidazole-4-carboxamide + (6S)-5,6,7,8-tetrahydrofolate [RHEA:22192]

Sub-pathway: N(1)-(5-phospho-D-ribosyl)glycinamide from 5-phospho-alpha-D-ribose 1-diphosphate
Step 1 of 2: amidophosphoribosyltransferase (EC 2.4.2.14). Genes: purF (HYG85_17015, A0A8J8MCR5)
  5-phospho-beta-D-ribosylamine + L-glutamate + diphosphate = 5-phospho-alpha-D-ribose 1-diphosphate + L-glutamine + H2O [RHEA:14905]
Step 2 of 2: phosphoribosylamine--glycine ligase (EC 6.3.4.13). Genes: purD (HYG85_17030, A0A8J8SDA2)
  5-phospho-beta-D-ribosylamine + glycine + ATP = N(1)-(5-phospho-beta-D-ribosyl)glycinamide + ADP + phosphate + H(+) [RHEA:17453]

Sub-pathway: N(2)-formyl-N(1)-(5-phospho-D-ribosyl)glycinamide from N(1)-(5-phospho-D-ribosyl)glycinamide (10-formyl THF route)
Step 1 of 1: phosphoribosylglycinamide formyltransferase 1 (EC 2.1.2.2). Genes: purN (HYG85_17025, A0A8J8SD46)
  N(1)-(5-phospho-beta-D-ribosyl)glycinamide + (6R)-10-formyltetrahydrofolate = N(2)-formyl-N(1)-(5-phospho-beta-D-ribosyl)glycinamide + (6S)-5,6,7,8-tetrahydrofolate + H(+) [RHEA:15053]

Sub-pathway: 5-amino-1-(5-phospho-D-ribosyl)imidazole from N(2)-formyl-N(1)-(5-phospho-D-ribosyl)glycinamide
Step 2 of 2: phosphoribosylformylglycinamidine cyclo-ligase (EC 6.3.3.1). Genes: purM (HYG85_17020, A0A8J8SD75)
  2-formamido-N(1)-(5-O-phospho-beta-D-ribosyl)acetamidine + ATP = 5-amino-1-(5-phospho-beta-D-ribosyl)imidazole + ADP + phosphate + H(+) [RHEA:23032]

Sub-pathway: 5-amino-1-(5-phospho-D-ribosyl)imidazole-4-carboxylate from 5-amino-1-(5-phospho-D-ribosyl)imidazole (N5-CAIR route)
Step 1 of 2: 5-(carboxyamino)imidazole ribonucleotide synthase (EC 6.3.4.18). Genes: purK (HYG85_17000, A0A8J8MCT3)
  5-amino-1-(5-phospho-beta-D-ribosyl)imidazole + hydrogencarbonate + ATP = 5-carboxyamino-1-(5-phospho-D-ribosyl)imidazole + ADP + phosphate + 2 H(+) [RHEA:19317]
Step 2 of 2: 5-(carboxyamino)imidazole ribonucleotide mutase (EC 5.4.99.18). Genes: purE (HYG85_17005, A0A8J8MCW8)
  5-carboxyamino-1-(5-phospho-D-ribosyl)imidazole + H(+) = 5-amino-1-(5-phospho-D-ribosyl)imidazole-4-carboxylate [RHEA:13193]

Sub-pathway: 5-amino-1-(5-phospho-D-ribosyl)imidazole-4-carboxamide from 5-amino-1-(5-phospho-D-ribosyl)imidazole-4-carboxylate
Step 1 of 2: phosphoribosylaminoimidazolesuccinocarboxamide synthase (EC 6.3.2.6). Genes: purC (HYG85_17010, A0A8J8MD75)
  5-amino-1-(5-phospho-D-ribosyl)imidazole-4-carboxylate + L-aspartate + ATP = (2S)-2-[5-amino-1-(5-phospho-beta-D-ribosyl)imidazole-4-carboxamido]succinate + ADP + phosphate + 2 H(+) [RHEA:22628]
Step 2 of 2: adenylosuccinate lyase (EC 4.3.2.2). Genes: HYG85_23975 (A0A8J8SER5)
  (2S)-2-[5-amino-1-(5-phospho-beta-D-ribosyl)imidazole-4-carboxamido]succinate = 5-amino-1-(5-phospho-beta-D-ribosyl)imidazole-4-carboxamide + fumarate [RHEA:23920]
  N(6)-(1,2-dicarboxyethyl)-AMP = fumarate + AMP [RHEA:16853]

Pathway: IMP biosynthesis via de novo pathway (purine metabolism) in Vallitalea guaymasensis.
